MapMan bin: Cell division > cell cycle organisation > metaphase to anaphase transition > Anaphase-Promoting Complex/Cyclosome (APC/C)-dependent ubiquitination > APC/C E3 ubiquitin protein ligase complex > arc lamp subcomplex > component APC6
Species: Solanum lycopersicum
Database: MapMan bin assignment (MapMan store resource 539)
Identifier: 13.2.4.1.1.2.2
Parent bin: Cell division > cell cycle organisation > metaphase to anaphase transition > Anaphase-Promoting Complex/Cyclosome (APC/C)-dependent ubiquitination > APC/C E3 ubiquitin protein ligase complex > arc lamp subcomplex

Genes assigned to this bin (1):
- LOC101261990 (anaphase-promoting complex subunit 6)
